Organism: Saccharothrix texasensis. Proteins placed by automatic annotation (unreviewed entries).

Sub-pathway: 2,5-dioxopentanoate from D-glucarate
Step 2 of 2: 5-dehydro-4-deoxyglucarate dehydratase (EC 4.2.1.41). Genes: EDD40_2877 (A0A3N1H4V2), EDD40_8108 (A0A3N1HJH8)
  5-dehydro-4-deoxy-D-glucarate + H(+) = 2,5-dioxopentanoate + CO2 + H2O [RHEA:24608]

Pathway: D-glucarate degradation (carbohydrate acid metabolism) in Saccharothrix texasensis.
